Vesicle trafficking > multi-pathway trafficking regulation > vesicle tethering > HOPS/CORVET tethering complexes > component VPS11
Oryza sativa Japonica Group, MapMan bin assignment (MapMan store resource 541)

Identifier: 22.5.2.9.1
Parent bin: Vesicle trafficking > multi-pathway trafficking regulation > vesicle tethering > HOPS/CORVET tethering complexes

Genes assigned to this bin (1):
- LOC4335642 (vacuolar protein-sorting-associated protein 11 homolog)
